BICD1: predicted functional interactions
Reactome functional interaction network. Organism: Homo sapiens.

BICD1 has a predicted functional interaction (classifier score) with BICD2 (0.98).